Organism: Cyanidioschyzon merolae
Source: MapMan bin assignment (Mercator4 X4, Ensembl Plants 39)

TAC13 component (1):
CYME_CMR024C

TAC17 component (1):
- CYME_CML113C (hypothetical protein)

MapMan bin: RNA biosynthesis > organelle machineries > RNA polymerase activities > plastid-encoded RNA polymerase (PEP) complex > regulatory co-factors
Identifier: 15.9.1.2.3
Parent bin: RNA biosynthesis > organelle machineries > RNA polymerase activities > plastid-encoded RNA polymerase (PEP) complex
Child terms with annotated genes: RNA biosynthesis > organelle machineries > RNA polymerase activities > plastid-encoded RNA polymerase (PEP) complex > regulatory co-factors > TAC13 component (1); RNA biosynthesis > organelle machineries > RNA polymerase activities > plastid-encoded RNA polymerase (PEP) complex > regulatory co-factors > TAC17 component (1)
